Organism: Salimicrobium jeotgali. Proteins placed by automatic annotation (unreviewed entries).

Member: ribonucleoside-diphosphate reductase (EC 1.17.4.1). Genes: MJ3_09847 (K2G7K9), MJ3_09852 (K2GL87)
  a 2'-deoxyribonucleoside 5'-diphosphate + [thioredoxin]-disulfide + H2O = a ribonucleoside 5'-diphosphate + [thioredoxin]-dithiol [RHEA:23252]

Pathway: DNA replication (genetic information processing) in Salimicrobium jeotgali.
